# OR2K2
Organism: Homo sapiens
Evidence: text mining, prediction, high-throughput screens or automatic expansion of pathway diagrams; not curated as such by hand
Identifier: Q8NGT1
Protein name: Olfactory receptor 2K2

Text-mined or predicted regulation:
HIF1A (Hypoxia-inducible factor 1-alpha) regulates transcription of OR2K2 [PAZAR, DoRothEA confidence D; PMID 21447827]
Transcription factors without a cited paper, each regulates transcription of OR2K2: CEBPA, CTCF, FOXA1, GATA2, HNF4A, STAT1 [PAZAR, DoRothEA confidence D]; HES1 [ReMap, DoRothEA confidence D]

Intercellular roles and location: cell surface, plasma membrane, receptor, transmembrane